MapMan bin: Chromatin organisation > post-translational histone modification > histone acetylation > NuA4 histone acetyltransferase complex
Species: Lupinus albus
Database: MapMan bin assignment (PLAZA 5.0)
Identifier: 12.3.1.1
Parent bin: Chromatin organisation > post-translational histone modification > histone acetylation
Child terms with annotated genes: Chromatin organisation > post-translational histone modification > histone acetylation > NuA4 histone acetyltransferase complex > Piccolo module (7); Chromatin organisation > post-translational histone modification > histone acetylation > NuA4 histone acetyltransferase complex > assembly platform (6); Chromatin organisation > post-translational histone modification > histone acetylation > NuA4 histone acetyltransferase complex > TINTIN module (7); Chromatin organisation > post-translational histone modification > histone acetylation > NuA4 histone acetyltransferase complex > helicase component RVB (5); Chromatin organisation > post-translational histone modification > histone acetylation > NuA4 histone acetyltransferase complex > module shared with NuA4/SWR1 complexes (8)

Chromatin organisation > post-translational histone modification > histone acetylation > NuA4 histone acetyltransferase complex > Piccolo module (7):
Lalb_Chr06g0174541, Lalb_Chr21g0317801, Lalb_Chr04g0257491, Lalb_Chr14g0364451, Lalb_Chr21g0313851, Lalb_Chr19g0128641, Lalb_Chr18g0049021

Chromatin organisation > post-translational histone modification > histone acetylation > NuA4 histone acetyltransferase complex > assembly platform (6):
Lalb_Chr16g0377511 Lalb_Chr19g0125651 Lalb_Chr09g0321741 Lalb_Chr03g0041701 Lalb_Chr09g0321751 Lalb_Chr01g0022291

Chromatin organisation > post-translational histone modification > histone acetylation > NuA4 histone acetyltransferase complex > TINTIN module (7):
- Lalb_Chr04g0255711
- Lalb_Chr05g0226181
- Lalb_Chr09g0333901
- Lalb_Chr09g0333911
- Lalb_Chr10g0098731
- Lalb_Chr23g0267341
- Lalb_Chr25g0279131

Chromatin organisation > post-translational histone modification > histone acetylation > NuA4 histone acetyltransferase complex > helicase component RVB (5):
Lalb_Chr18g0050591, Lalb_Chr15g0082591, Lalb_Chr01g0013001, Lalb_Chr14g0373181, Lalb_Chr22g0351411

Chromatin organisation > post-translational histone modification > histone acetylation > NuA4 histone acetyltransferase complex > module shared with NuA4/SWR1 complexes (8):
- Lalb_Chr01g0002071
- Lalb_Chr04g0260041
- Lalb_Chr05g0222631
- Lalb_Chr06g0167021
- Lalb_Chr07g0195271
- Lalb_Chr09g0321771
- Lalb_Chr12g0210411
- Lalb_Chr18g0046551
